Organism: Mus musculus (translated from human by orthology)

Regulation collected from pathway and interaction resources:
Nf2 (Merlin) inhibits [this gene product] [HINT, HuRI, IntAct, KEGG, Lit-BM-17; PMID 19615732, 21481793, 24366813, 26045165, 33961781, 23414517, 26549023]
Lats2 activates [this gene product] [HINT, PhosphoSite, SIGNOR, iPTMnet; PMID 24101513, 24106267, 24225952]
Lats2 (Serine/threonine-protein kinase LATS2) activates [this gene product] [HINT, PhosphoSite, SIGNOR, iPTMnet; PMID 24101513, 24106267, 24225952]
Lats1 (Serine/threonine-protein kinase LATS1) activates [this gene product] [HINT, PhosphoSite, SIGNOR; PMID 24101513, 24366813]
Atm (Serine-protein kinase ATM) acts on [this gene product] [SPIKE; PMID 17525332]
Prkci (Protein kinase C iota type) acts on [this gene product] [KEGG, PhosphoSite, Sparser; PMID 27321186]
Wwp1 (NEDD4-like E3 ubiquitin-protein ligase WWP1) activates [this gene product] [SIGNOR; PMID 24101513]
Signalling regulators without a cited paper, each acts on [this gene product]: Cdk2 [PhosphoSite, iPTMnet]
Phosphorylation at Ser176 by Lats2 [PhosphoSite, SIGNOR; PMID 24101513]; Lats2 [PhosphoSite, SIGNOR; PMID 24101513]; Lats1 [PhosphoSite, SIGNOR; PMID 24101513]
Phosphorylation at Ser848 by Cdk2 [PhosphoSite]
Binding partners, no direction known: [this gene product] [HINT, HuRI; PMID 19615732, 34284061]; Lurap1 [HINT, HuRI, IntAct; PMID 33961781, 31515488]; Med4 [HINT, HuRI; PMID 25281560, 33961781]; Mpdz [HINT, KEGG; PMID 19615732, 24255178, 33961781]; Pals1 [HINT, KEGG; PMID 19615732, 21481793, 24255178, 24366813, 33961781]; Plg [HPRD, Lit-BM-17; PMID 11257124]; Prkaa2 [HINT, HuRI; PMID 20562859]

Target: Amot
Identifier: Q8VHG2
Protein name: Angiomotin